L-phenylalanine biosynthesis I in Paragemmobacter aquarius
Subsystem of Gemmobacter-aquarius (paromita98/RECONSTRUCTION-OF-GENOME-SCALE-METABOLIC-MODEL), a genome-scale metabolic model of Paragemmobacter aquarius. It holds 6 reactions and 3 genes.

1. L-Tryptophan:2-oxoglutarate aminotransferase (rxn00483_c0), EC 2.6.1.1, 2.6.1.57, 2.6.1.27
   2-Oxoglutarate + L-Tryptophan <-> L-Glutamate + Indolepyruvate  (cytosol)
   Genes: NZ_CP028918_1_2445599_2446780 or NZ_CP028918_1_351560_352732
   KEGG R00684; MetaNetX MNXR104947

2. L-Phenylalanine:2-oxoglutarate aminotransferase (rxn00493_c0), EC 2.6.1.1, 2.6.1.57, 2.6.1.27
   2-Oxoglutarate + L-Phenylalanine <-> L-Glutamate + Phenylpyruvate  (cytosol)
   Genes: NZ_CP028918_1_2445599_2446780 or NZ_CP028918_1_351560_352732
   MetaNetX MNXR102631

3. 5-Hydroxy-L-tryptophan:2-oxoglutarate aminotransferase (rxn01947_c0), EC 2.6.1.1, 2.6.1.57, 2.6.1.27
   2-Oxoglutarate + 5-Hydroxy-L-tryptophan <-> L-Glutamate + 5-Hydroxyindolepyruvate  (cytosol)
   Genes: NZ_CP028918_1_2445599_2446780 or NZ_CP028918_1_351560_352732
   MetaNetX MNXR107675

4. L-arogenate hydro-lyase (decarboxylating; L-phenylalanine-forming) (rxn00490_c0), EC 4.2.1.51
   H+ + Pretyrosine -> H2O + CO2 + L-Phenylalanine  (cytosol)
   KEGG R00691; MetaNetX MNXR95958

5. Chorismate pyruvatemutase (rxn01256_c0), EC 5.4.99.5
   Chorismate -> Prephenate  (cytosol)
   Genes: NZ_CP028918_1_1897238_1895940
   KEGG R01715; MetaNetX MNXR96708

6. prephenate hydro-lyase (decarboxylating; phenylpyruvate-forming) (rxn01000_c0), EC 4.2.1.51
   H+ + Prephenate -> H2O + CO2 + Phenylpyruvate  (cytosol)
   MetaNetX MNXR103123

Genes: NZ_CP028918_1_2445599_2446780, NZ_CP028918_1_351560_352732, NZ_CP028918_1_1897238_1895940